A KEGG organism pathway
Organism: Squalius cephalus (European chub)
Genes are placed on KEGG's reference pathway by orthology. The organism may not use every step.
Only part of this genome's gene assignments is listed here.

[Reactions]
- Dihydrofolate <=> Tetrahydrofolate. Tetrahydrofolate + NAD+ <=> Dihydrofolate + NADH + H+ (R00936, EC 1.5.1.3). Catalysed by dihydrofolate reductase: dhfr (307158142), LOC307160402 (307160402).
- Dihydrofolate <=> Tetrahydrofolate. Tetrahydrofolate + NADP+ <=> Dihydrofolate + NADPH + H+ (R00939, EC 1.5.1.3). Catalysed by dihydrofolate reductase: dhfr, LOC307160402.
- 7,8-Dihydroneopterin 3'-triphosphate => 6-Carboxy-5,6,7,8-tetrahydropterin. 7,8-Dihydroneopterin 3'-triphosphate + H2O <=> 6-Carboxy-5,6,7,8-tetrahydropterin + Acetaldehyde + Triphosphate (R09959, EC 4.1.2.50). Catalysed by 6-pyruvoyltetrahydropterin/6-carboxytetrahydropterin synthase: pts (307146526).
- 7,8-Dihydroneopterin 3'-triphosphate => 6-Pyruvoyltetrahydropterin. 7,8-Dihydroneopterin 3'-triphosphate <=> 6-Pyruvoyltetrahydropterin + Triphosphate (R04286, EC 4.2.3.12). Catalysed by 6-pyruvoyltetrahydropterin/6-carboxytetrahydropterin synthase: pts.
- Precursor Z => Molybdopterin. Precursor Z + 2 Thiocarboxy-[sulfur-carrier protein] <=> Molybdopterin + 2 Sulfur-carrier protein (R09395, EC 2.8.1.12). Catalysed by molybdopterin synthase catalytic subunit: LOC307152621 (307152621).
- Dihydrofolate <=> Folate. Dihydrofolate + NAD+ <=> Folate + NADH + H+ (R02235, EC 1.5.1.3). Catalysed by dihydrofolate reductase: dhfr, LOC307160402.
- Folate => Tetrahydrofolate. Tetrahydrofolate + 2 NAD+ <=> Folate + 2 NADH + 2 H+ (R00937, EC 1.5.1.3). Catalysed by dihydrofolate reductase: dhfr, LOC307160402.
- Folate => Tetrahydrofolate. Tetrahydrofolate + 2 NADP+ <=> Folate + 2 NADPH + 2 H+ (R00940, EC 1.5.1.3). Catalysed by dihydrofolate reductase: dhfr, LOC307160402.
- Dihydrofolate <=> Folate. Dihydrofolate + NADP+ <=> Folate + NADPH + H+ (R02236, EC 1.5.1.3). Catalysed by dihydrofolate reductase: dhfr, LOC307160402.
- 6-Pyruvoyltetrahydropterin => 6-Lactoyl-5,6,7,8-tetrahydropterin. 6-Lactoyl-5,6,7,8-tetrahydropterin + NADP+ <=> 6-Pyruvoyltetrahydropterin + NADPH + H+ (R04285, EC 1.1.1.184, 1.1.1.21). Catalysed by aldehyde reductase: akr1b1.2 (307156644); carbonyl reductase 1: cbr1 (307154639).
- Dihydrobiopterin <=> Tetrahydrobiopterin. Dihydrobiopterin + NADH + H+ <=> Tetrahydrobiopterin + NAD+ (R01793, EC 1.5.1.34). Catalysed by dihydropteridine reductase: qdprb.1 (307154688), qdpra (307171504).
- Tetrahydrobiopterin => 4a-Hydroxytetrahydrobiopterin. L-Tyrosine + Tetrahydrobiopterin + Oxygen <=> 3,4-Dihydroxy-L-phenylalanine + 4a-Hydroxytetrahydrobiopterin (R07212, EC 1.14.16.2). Catalysed by tyrosine 3-monooxygenase: th (307151260), th2 (307157155).
- Dihydrobiopterin <=> Tetrahydrobiopterin. Dihydrobiopterin + NADPH + H+ <=> Tetrahydrobiopterin + NADP+ (R01794, EC 1.5.1.34). Catalysed by dihydropteridine reductase: qdprb.1, qdpra.
- 7,8-Dihydrobiopterin => Tetrahydrobiopterin. Tetrahydrobiopterin + NADP+ <=> 7,8-Dihydrobiopterin + NADPH + H+ (R11765, EC 1.5.1.3). Catalysed by dihydrofolate reductase: dhfr, LOC307160402.
- Sepiapterin => 7,8-Dihydrobiopterin. 7,8-Dihydrobiopterin + NADP+ <=> Sepiapterin + NADPH + H+ (R02975, EC 1.1.1.184). Catalysed by carbonyl reductase 1: cbr1.
- 6-(1'-Hydroxy-2'-oxopropyl)-tetrahydropterin => Tetrahydrobiopterin. Tetrahydrobiopterin + NADP+ <=> 6-(1'-Hydroxy-2'-oxopropyl)-tetrahydropterin + NADPH + H+ (R11764, EC 1.1.1.21). Catalysed by aldehyde reductase: akr1b1.2.
- Molybdoenzyme molybdenum cofactor => Thio-molybdenum cofactor. Molybdoenzyme molybdenum cofactor + L-Cysteine + Reduced acceptor + H+ <=> Thio-molybdenum cofactor + L-Alanine + H2O + Acceptor (R11583, EC 2.8.1.9). Catalysed by molybdenum cofactor sulfurtransferase: mocos (307149550).
- THF-polyglutamate => Tetrahydrofolate. THF-polyglutamate + (n-1) H2O <=> Tetrahydrofolate + (n-1) L-Glutamate (R04242, EC 3.4.19.9). Catalysed by gamma-glutamyl hydrolase: LOC307169944 (307169944), LOC307174014 (307174014).

Name of this pathway: Folate biosynthesis - Squalius cephalus (European chub)
KEGG pathway scep00790
Class: Metabolism > Metabolism of cofactors and vitamins
